MapMan bin: 2 > 2 > 1 > 1 > 1
Species: Solanum tuberosum
Database: MapMan bin assignment (Mercator4 v7, UniTato)
Identifier: 2.2.1.1.1
Parent bin: Cellular respiration > pyruvate oxidation > mitochondrial pyruvate dehydrogenase complex > component E1 heterodimer

Genes assigned to this bin (2):
- Soltu.DM.04G000100
- Soltu.DM.05G006940
